# Citrate cycle (TCA cycle) - Bactrocera dorsalis (oriental fruit fly)
KEGG pathway bdr00020
Organism: Bactrocera dorsalis (oriental fruit fly) (Eukaryotes > Animals > Insects > Diptera)
Derived from the reference map by orthology, which does not show that the pathway is active here.
Class: Metabolism > Carbohydrate metabolism

The citrate cycle (TCA cycle, Krebs cycle) is an important aerobic pathway for the final steps of the oxidation of carbohydrates and fatty acids. The cycle starts with acetyl-CoA, the activated form of acetate, derived from glycolysis and pyruvate oxidation for carbohydrates and from beta oxidation of fatty acids. The two-carbon acetyl group in acetyl-CoA is transferred to the four-carbon compound of oxaloacetate to form the six-carbon compound of citrate. In a series of reactions two carbons in citrate are oxidized to CO2 and the reaction pathway supplies NADH for use in the oxidative phosphorylation and other metabolic processes. The pathway also supplies important precursor metabolites including 2-oxoglutarate. At the end of the cycle the remaining four-carbon part is transformed back to oxaloacetate. According to the genome sequence data, many organisms seem to lack genes for the full cycle, but contain genes for specific segments.

Citrate cycle (TCA cycle, Krebs cycle) (module M00009, complete in this genome):
(1) Acetyl-CoA + Oxaloacetate <=> Citrate. Citrate + CoA <=> Acetyl-CoA + H2O + Oxaloacetate (R00351, EC 2.3.3.1). Catalysed by citrate synthase: kdn (105232100), 105227758.
(2) Citrate <=> Isocitrate. Citrate <=> cis-Aconitate + H2O (R01325, EC 4.2.1.3). Catalysed by aconitate hydratase: 105222816, mAcon1 (105225387). Then: Isocitrate <=> cis-Aconitate + H2O (R01900, EC 4.2.1.3). Catalysed by aconitate hydratase: 105222816, mAcon1. Alternatively: Citrate <=> Isocitrate (R01324, EC 4.2.1.3). Catalysed by aconitate hydratase: 105222816, mAcon1.
(3) Isocitrate => 2-Oxoglutarate. Isocitrate + NADP+ <=> Oxalosuccinate + NADPH + H+ (R01899, EC 1.1.1.42). Catalysed by isocitrate dehydrogenase: Idh (105224810). Then: Oxalosuccinate <=> 2-Oxoglutarate + CO2 (R00268, EC 1.1.1.42). Catalysed by isocitrate dehydrogenase: Idh. Alternatively: Isocitrate + NADP+ <=> 2-Oxoglutarate + CO2 + NADPH + H+ (R00267, EC 1.1.1.42). Catalysed by isocitrate dehydrogenase: Idh. Alternatively: Isocitrate + NAD+ <=> 2-Oxoglutarate + CO2 + NADH + H+ (R00709, EC 1.1.1.41). Catalysed by isocitrate dehydrogenase (NAD+): Idh3g (105231642), Idh3b (105222078), Idh3a (105222196).
(4) 2-Oxoglutarate + Enzyme N6-(lipoyl)lysine => [Dihydrolipoyllysine-residue succinyltransferase] S-succinyldihydrolipoyllysine. 2-Oxoglutarate + Thiamin diphosphate <=> 3-Carboxy-1-hydroxypropyl-ThPP + CO2 (R00621, EC 1.2.4.2). Catalysed by 2-oxoglutarate dehydrogenase E1 component: Nc73EF (105232789). Then: 3-Carboxy-1-hydroxypropyl-ThPP + Enzyme N6-(lipoyl)lysine <=> [Dihydrolipoyllysine-residue succinyltransferase] S-succinyldihydrolipoyllysine + Thiamin diphosphate (R03316, EC 1.2.4.2). Catalysed by 2-oxoglutarate dehydrogenase E1 component: Nc73EF. Alternatively: 2-Oxoglutarate + Enzyme N6-(lipoyl)lysine <=> [Dihydrolipoyllysine-residue succinyltransferase] S-succinyldihydrolipoyllysine + CO2 (R01700, EC 1.2.4.2). Catalysed by 2-oxoglutarate dehydrogenase E1 component: Nc73EF.
(5) [Dihydrolipoyllysine-residue succinyltransferase] S-succinyldihydrolipoyllysine <=> Succinyl-CoA + Enzyme N6-(dihydrolipoyl)lysine. Succinyl-CoA + Enzyme N6-(dihydrolipoyl)lysine <=> CoA + [Dihydrolipoyllysine-residue succinyltransferase] S-succinyldihydrolipoyllysine (R02570, EC 2.3.1.61). Catalysed by 2-oxoglutarate dehydrogenase E2 component (dihydrolipoamide succinyltransferase): 105226643.
(6) Enzyme N6-(dihydrolipoyl)lysine <=> Enzyme N6-(lipoyl)lysine. Enzyme N6-(dihydrolipoyl)lysine + NAD+ <=> Enzyme N6-(lipoyl)lysine + NADH + H+ (R07618, EC 1.8.1.4). Catalysed by dihydrolipoyl dehydrogenase: 105224030.
(7) Succinyl-CoA <=> Succinate. GTP + Succinate + CoA <=> GDP + Orthophosphate + Succinyl-CoA (R00432, EC 6.2.1.4). Catalysed by succinyl-CoA synthetase alpha subunit: 105224851, Scsalpha1 (105230114); succinyl-CoA synthetase beta subunit: ScsbetaA (105230850), ScsbetaG (105229750). Alternatively: ITP + Succinate + CoA <=> IDP + Orthophosphate + Succinyl-CoA (R00727, EC 6.2.1.4). Catalysed by succinyl-CoA synthetase alpha subunit: 105224851, Scsalpha1; succinyl-CoA synthetase beta subunit: ScsbetaA, ScsbetaG.
(8) Succinate <=> Fumarate. Quinone + Succinate <=> Hydroquinone + Fumarate (R02164, EC 1.3.5.1). Catalysed by succinate dehydrogenase (ubiquinone) flavoprotein subunit: SdhA (105228669), 105228673; succinate dehydrogenase (ubiquinone) iron-sulfur subunit: SdhBL (105228335), SdhB (105230673); succinate dehydrogenase (ubiquinone) cytochrome b560 subunit: SdhC (105230269); succinate dehydrogenase (ubiquinone) membrane anchor subunit: SdhD (105226732).
(9) Fumarate <=> (S)-Malate. (S)-Malate <=> Fumarate + H2O (R01082, EC 4.2.1.2). Catalysed by fumarate hydratase, class II: 105233482, 105229360.
(10) (S)-Malate <=> Oxaloacetate. (S)-Malate + NAD+ <=> Oxaloacetate + NADH + H+ (R00342, EC 1.1.1.37). Catalysed by malate dehydrogenase: Mdh1 (105223756), 105232450; malate dehydrogenase: 105232353, Mdh2 (105226003), 105227817.

Pyruvate oxidation, pyruvate => acetyl-CoA (module M00307, complete in this genome):
(1) Pyruvate + Thiamin diphosphate => 2-(alpha-Hydroxyethyl)thiamine diphosphate. Pyruvate + Thiamin diphosphate <=> 2-(alpha-Hydroxyethyl)thiamine diphosphate + CO2 (R00014, EC 1.2.4.1). Catalysed by pyruvate dehydrogenase E1 component subunit alpha: 105232199, 105232200; pyruvate dehydrogenase E1 component subunit beta: Pdhb (105225832).
(2) 2-(alpha-Hydroxyethyl)thiamine diphosphate + Enzyme N6-(lipoyl)lysine <=> [Dihydrolipoyllysine-residue acetyltransferase] S-acetyldihydrolipoyllysine + Thiamin diphosphate (R03270, EC 1.2.4.1). Catalysed by pyruvate dehydrogenase E1 component subunit alpha: 105232199, 105232200; pyruvate dehydrogenase E1 component subunit beta: Pdhb.
(3) [Dihydrolipoyllysine-residue acetyltransferase] S-acetyldihydrolipoyllysine <=> Acetyl-CoA + Enzyme N6-(dihydrolipoyl)lysine. Acetyl-CoA + Enzyme N6-(dihydrolipoyl)lysine <=> CoA + [Dihydrolipoyllysine-residue acetyltransferase] S-acetyldihydrolipoyllysine (R02569, EC 2.3.1.12). Catalysed by pyruvate dehydrogenase E2 component (dihydrolipoyllysine-residue acetyltransferase): 105228741.
- Alternative to steps 1-3: Pyruvate => Acetyl-CoA. Pyruvate + CoA + NAD+ <=> Acetyl-CoA + CO2 + NADH + H+ (R00209, EC 1.2.1.104). Catalysed by pyruvate dehydrogenase E1 component subunit alpha: 105232199, 105232200; pyruvate dehydrogenase E1 component subunit beta: Pdhb; dihydrolipoyl dehydrogenase: 105224030; pyruvate dehydrogenase E2 component (dihydrolipoyllysine-residue acetyltransferase): 105228741.
(4) Enzyme N6-(dihydrolipoyl)lysine <=> Enzyme N6-(lipoyl)lysine. Reaction R07618 (105224030), as in step 6 of module M00009.

Further reactions:
- Acetyl-CoA + Oxaloacetate <=> Citrate. ATP + Citrate + CoA <=> ADP + Orthophosphate + Acetyl-CoA + Oxaloacetate (R00352, EC 2.3.3.8). Catalysed by ATP citrate (pro-S)-lyase: ATPCL (105229145).
- Oxaloacetate => Phosphoenolpyruvate. GTP + Oxaloacetate <=> GDP + Phosphoenolpyruvate + CO2 (R00431, EC 4.1.1.32). Catalysed by phosphoenolpyruvate carboxykinase (GTP): 105232182, Pepck1 (105232191).
- Oxaloacetate => Phosphoenolpyruvate. ITP + Oxaloacetate <=> IDP + Phosphoenolpyruvate + CO2 (R00726, EC 4.1.1.32). Catalysed by phosphoenolpyruvate carboxykinase (GTP): 105232182, Pepck1.
- Pyruvate => Oxaloacetate. ATP + Pyruvate + HCO3- <=> ADP + Orthophosphate + Oxaloacetate (R00344, EC 6.4.1.1). Catalysed by pyruvate carboxylase: PCB (105222325).

Compounds on the reference map, across all species:
Pyruvate; Acetyl-CoA; 2-Oxoglutarate; Oxaloacetate; Succinate; Thiamin diphosphate; Phosphoenolpyruvate; Succinyl-CoA; Fumarate; (S)-Malate; Citrate; Isocitrate; cis-Aconitate; 2-(alpha-Hydroxyethyl)thiamine diphosphate; Oxalosuccinate; 3-Carboxy-1-hydroxypropyl-ThPP; Enzyme N6-(lipoyl)lysine; Enzyme N6-(dihydrolipoyl)lysine; [Dihydrolipoyllysine-residue succinyltransferase] S-succinyldihydrolipoyllysine; [Dihydrolipoyllysine-residue acetyltransferase] S-acetyldihydrolipoyllysine

Modules complete in this genome:
- Citrate cycle, first carbon oxidation, oxaloacetate => 2-oxoglutarate (M00010)
- Citrate cycle, second carbon oxidation, 2-oxoglutarate => oxaloacetate (M00011)
- Gluconeogenesis, oxaloacetate => fructose-6P (M00003)
- Citrate cycle (TCA cycle, Krebs cycle) (M00009)
- Pyruvate oxidation, pyruvate => acetyl-CoA (M00307)

Related pathways:
- Glycolysis / Gluconeogenesis; Ascorbate and aldarate metabolism; Fatty acid biosynthesis; Fatty acid elongation; Fatty acid degradation; Oxidative phosphorylation; Arginine biosynthesis; Alanine, aspartate and glutamate metabolism; Valine, leucine and isoleucine degradation; Tyrosine metabolism; D-Amino acid metabolism; Glyoxylate and dicarboxylate metabolism
